Organism: Chenopodium quinoa
Source: MapMan bin assignment (MapMan store resource 546)

Genes assigned to this bin (102):
aur62002101-ra aur62004090-ra aur62004567-ra aur62004568-ra aur62004569-ra aur62005840-ra aur62005841-ra aur62005985-ra aur62005986-ra aur62006127-ra aur62006395-ra aur62006396-ra aur62007602-ra aur62008255-ra aur62008849-ra aur62009082-ra aur62009085-ra aur62009996-ra aur62011295-ra aur62011545-ra aur62011546-ra aur62011547-ra aur62011995-ra aur62011996-ra aur62012216-ra
aur62012218-ra aur62012984-ra aur62014494-ra aur62015209-ra aur62015211-ra aur62015345-ra aur62015973-ra aur62016364-ra aur62016365-ra aur62016366-ra aur62016763-ra aur62017674-ra aur62018501-ra aur62018502-ra aur62018999-ra aur62019070-ra aur62020584-ra aur62020807-ra aur62020917-ra aur62020918-ra aur62021178-ra aur62021179-ra aur62022242-ra aur62022680-ra aur62022681-ra
aur62022682-ra aur62022849-ra aur62022851-ra aur62024811-ra aur62025830-ra aur62026085-ra aur62026425-ra aur62026973-ra aur62027841-ra aur62027842-ra aur62028084-ra aur62028085-ra aur62028218-ra aur62028843-ra aur62029528-ra aur62029529-ra aur62029651-ra aur62029738-ra aur62029740-ra aur62029878-ra aur62031010-ra aur62031234-ra aur62031955-ra aur62032407-ra aur62032408-ra
aur62032409-ra aur62032835-ra aur62033686-ra aur62033971-ra aur62033974-ra aur62034575-ra aur62034797-ra aur62035872-ra aur62036170-ra aur62036254-ra aur62037346-ra aur62037347-ra aur62037454-ra aur62038044-ra aur62038050-ra aur62038783-ra aur62038897-ra aur62038898-ra aur62039032-ra aur62039033-ra aur62041174-ra aur62042304-ra aur62042600-ra aur62043887-ra aur62043889-ra
aur62044323-ra aur62044548-ra

MapMan bin: Enzyme classification > EC_2 transferases > EC_2.1 transferase transferring one-carbon group
Identifier: 50.2.1
Parent bin: Enzyme classification > EC_2 transferases
